Organism: Nesterenkonia alkaliphila. Proteins placed by automatic annotation (unreviewed entries).

Member: purine-nucleoside phosphorylase (EC 2.4.2.1). Genes: GNZ21_00515 (A0A7K1UEE0)
  a purine 2'-deoxy-D-ribonucleoside + phosphate = a purine nucleobase + 2-deoxy-alpha-D-ribose 1-phosphate [RHEA:36431]

Pathway: purine nucleoside salvage (purine metabolism) in Nesterenkonia alkaliphila.
